Organism: Intestinibacillus NTUH-41-i26, genome GCF_032769475.1 (Clostridia); 8 of 12 orthologous groups of one pathway present.

- ribA, GTP cyclohydrolase II (COG0807; EC 3.5.4.25): RX717_RS04740 (WP_054326855.1, 402 aa)
- ArfB, 2-amino-5-formylamino-6-ribosylaminopyrimidin-4-one 5'-monophosphate deformylase (COG1402; EC 3.5.1.102): RX717_RS02060 (WP_107632144.1, 316 aa), RX717_RS02105 (WP_054328598.1, 372 aa)
- RibD1, Diaminohydroxyphosphoribosylaminopyrimidine deaminase (COG0117; EC 3.5.4.26): RX717_RS04730 (WP_107630852.1, 359 aa)
- RibD2, 5-amino-6-(5-phosphoribosylamino)uracil reductase (COG1985; EC 1.1.1.193): RX717_RS04730 (WP_107630852.1, 359 aa), RX717_RS05435 (WP_242977810.1, 263 aa)
- RibB, 3,4-dihydroxy-2-butanone 4-phosphate synthase (COG0108; EC 4.1.99.12): RX717_RS04740 (WP_054326855.1, 402 aa)
- RibE, 6,7-dimethyl-8-ribityllumazine synthase (COG0054; EC 2.5.1.78): RX717_RS04745 (WP_107630850.1, 154 aa)
- RibC, Riboflavin synthase (COG0307; EC 2.5.1.9): RX717_RS04735 (WP_107630851.1, 213 aa)
- RibF1, FAD synthase (COG0196; EC 2.7.7.2): RX717_RS13355 (WP_054326938.1, 301 aa)
Not found in this genome: gch3 (COG2429), RibCA (COG1731), RifK (COG1339), RibL (COG0615)

Pathway or system: Riboflavin/FAD biosynthesis.
